# Integrated stress response (ISR) signaling pathway - Hoylesella buccalis
KEGG pathway pbuc04156
Organism: Hoylesella buccalis (Prokaryotes > Bacteria > Bacteroidota > Hoylesella)
Genes are placed on KEGG's reference pathway by orthology. The organism may not use every step.
Class: Cellular Processes > Cell growth and death

Genes
  htpG (LK429_12320): molecular chaperone HtpG [K04079]
  LK429_04865: tRNA-Ile [K14230]
  LK429_07440: tRNA-Met [K14230]
  LK429_08390: tRNA-Met [K14230]
  dnaK (LK429_06270): molecular chaperone DnaK [K04043]
  groL (LK429_00475): chaperonin GroEL [K04077; EC 5.6.1.7]
